Organism: Aeromonas salmonicida subsp. pectinolytica 34mel. Proteins placed by automatic annotation (unreviewed entries).

Sub-pathway: ADP-L-glycero-beta-D-manno-heptose from D-glycero-beta-D-manno-heptose 7-phosphate
Step 1 of 4: D-glycero-beta-D-manno-heptose-7-phosphate kinase (EC 2.7.1.167); D-glycero-beta-D-manno-heptose 1-phosphate adenylyltransferase (EC 2.7.7.70). Genes: hldE (Asalp_39490, T0QND7)
  D-glycero-beta-D-manno-heptose 7-phosphate + ATP = D-glycero-beta-D-manno-heptose 1,7-bisphosphate + ADP + H(+) [RHEA:27473]
  D-glycero-beta-D-manno-heptose 1-phosphate + ATP + H(+) = ADP-D-glycero-beta-D-manno-heptose + diphosphate [RHEA:27465]
Step 4 of 4: ADP-glyceromanno-heptose 6-epimerase (EC 5.1.3.20). Genes: hldD (Asalp_43950, T0PL54)
  ADP-D-glycero-beta-D-manno-heptose = ADP-L-glycero-beta-D-manno-heptose [RHEA:17577]

Pathway: ADP-L-glycero-beta-D-manno-heptose biosynthesis (nucleotide-sugar biosynthesis) in Aeromonas salmonicida subsp. pectinolytica 34mel.
